# Phosphonate and phosphinate metabolism - Chionomys nivalis (European snow vole)
KEGG pathway cnl00440
Organism: Chionomys nivalis (European snow vole) (Eukaryotes > Animals > Mammals > Rodents)
The steps and any description are KEGG's general ones. This genome's genes are matched to them by orthology.
Only part of this genome's gene assignments is listed here.
Class: Metabolism > Metabolism of other amino acids

## Reactions
- 2-Aminoethylphosphonate => CMP-2-aminoethylphosphonate. CTP + 2-Aminoethylphosphonate <=> Diphosphate + CMP-2-aminoethylphosphonate (R04247, EC 2.7.7.14). Catalysed by ethanolamine-phosphate cytidylyltransferase: Pcyt2 (130878301).
- CMP-2-aminoethylphosphonate => Diacylglyceryl-2-aminoethylphosphonate. CMP-2-aminoethylphosphonate + 1,2-Diacyl-sn-glycerol <=> CMP + Diacylglyceryl-2-aminoethylphosphonate (R04920, EC 2.7.8.1). Catalysed by ethanolaminephosphotransferase: 130865356, Selenoi (130878034); choline/ethanolamine phosphotransferase: Cept1 (130889617).
- N-Trimethyl-2-aminoethylphosphonate => CMP-N-trimethyl-2-aminoethylphosphonate. CTP + N-Trimethyl-2-aminoethylphosphonate <=> Diphosphate + CMP-N-trimethyl-2-aminoethylphosphonate (R02590, EC 2.7.7.15). Catalysed by choline-phosphate cytidylyltransferase: Pcyt1b (130868056), Pcyt1a (130871690).
- CMP-N-trimethyl-2-aminoethylphosphonate => Diacylglyceryl-N-trimethyl-2-aminoethylphosphonate. CMP-N-trimethyl-2-aminoethylphosphonate + 1,2-Diacyl-sn-glycerol <=> CMP + Diacylglyceryl-N-trimethyl-2-aminoethylphosphonate (R04922, EC 2.7.8.2). Catalysed by choline/ethanolamine phosphotransferase: Cept1.
